A KEGG organism pathway
Organism: Streptomyces rochei (Prokaryotes > Bacteria > Actinomycetota > Streptomyces)
The steps and any description are KEGG's general ones. This genome's genes are matched to them by orthology.

[Reactions]
- 4-Methylbenzyl alcohol => p-Tolualdehyde. 4-Methylbenzyl alcohol + NAD+ <=> p-Tolualdehyde + NADH + H+ (R05282, EC 1.1.1.90). Catalysed by aryl-alcohol dehydrogenase: SRO_7135.
- 2-Methylbenzyl alcohol => 2-Methylbenzaldehyde. 2-Methylbenzyl alcohol + NAD+ <=> 2-Methylbenzaldehyde + NADH + H+ (R05348, EC 1.1.1.90). Catalysed by aryl-alcohol dehydrogenase: SRO_7135.
- 3-Methylbenzyl alcohol => 3-Methylbenzaldehyde. 3-Methylbenzyl alcohol + NAD+ <=> 3-Methylbenzaldehyde + NADH + H+ (R05347, EC 1.1.1.90). Catalysed by aryl-alcohol dehydrogenase: SRO_7135.
- 4-Hydroxy-2-oxopentanoate => Pyruvate + Acetaldehyde. Acetaldehyde + Pyruvate <=> 4-Hydroxy-2-oxopentanoate (R00750, EC 4.1.3.39). Catalysed by 4-hydroxy 2-oxovalerate aldolase: SRO_1326, SRO_1679.
- Acetaldehyde <=> Acetyl-CoA. Acetaldehyde + CoA + NAD+ <=> Acetyl-CoA + NADH + H+ (R00228, EC 1.2.1.10). Catalysed by acetaldehyde dehydrogenase: SRO_1325.
- 2-Hydroxy-5-methyl-cis,cis-muconate <=> 2-Oxo-5-methyl-cis-muconate (R05389, EC 5.3.2.6). Catalysed by 4-oxalocrotonate tautomerase: SRO_1686.

This pathway is Xylene degradation - Streptomyces rochei.
KEGG pathway srj00622
Class: Metabolism > Xenobiotics biodegradation and metabolism
